D-gluconate degradation in Penicillium flavigenum

Class: Carbohydrate acid metabolism. Proteins placed by automatic annotation (unreviewed entries).

Member: gluconokinase (EC 2.7.1.12). Genes: PENFLA_c017G09511 (A0A1V6T1J1), PENFLA_c016G00521 (A0A1V6T459)
  D-gluconate + ATP = 6-phospho-D-gluconate + ADP + H(+) [RHEA:19433]
